# Folate biosynthesis - Campylobacter iguaniorum
KEGG pathway caj00790
Organism: Campylobacter iguaniorum (Prokaryotes > Bacteria > Campylobacterota > Campylobacter)
The steps and any description are KEGG's general ones. This genome's genes are matched to them by orthology.
Class: Metabolism > Metabolism of cofactors and vitamins

PreQ1 biosynthesis, GTP => 7-Aminomethyl-7-deazaguanine (module M00988, complete in this genome):
1) GTP => Formamidopyrimidine nucleoside triphosphate. GTP + H2O <=> Formamidopyrimidine nucleoside triphosphate (R00428, EC 3.5.4.16). Catalysed by GTP cyclohydrolase IA: folE (CIG1485E_1589); GTP cyclohydrolase I: CIG1485E_0738.
2) Formamidopyrimidine nucleoside triphosphate => 2,5-Diaminopyrimidine nucleoside triphosphate. Formamidopyrimidine nucleoside triphosphate + H2O <=> 2,5-Diaminopyrimidine nucleoside triphosphate + Formate (R05046, EC 3.5.4.16). Catalysed by GTP cyclohydrolase IA: folE; GTP cyclohydrolase I: CIG1485E_0738.
3) 2,5-Diaminopyrimidine nucleoside triphosphate <=> 2,5-Diamino-6-(5'-triphosphoryl-3',4'-trihydroxy-2'-oxopentyl)-amino-4-oxopyrimidine (R05048, EC 3.5.4.16). Catalysed by GTP cyclohydrolase IA: folE; GTP cyclohydrolase I: CIG1485E_0738.
4) 2,5-Diamino-6-(5'-triphosphoryl-3',4'-trihydroxy-2'-oxopentyl)-amino-4-oxopyrimidine => 7,8-Dihydroneopterin 3'-triphosphate. 7,8-Dihydroneopterin 3'-triphosphate + H2O <=> 2,5-Diamino-6-(5'-triphosphoryl-3',4'-trihydroxy-2'-oxopentyl)-amino-4-oxopyrimidine (R04639, EC 3.5.4.16). Catalysed by GTP cyclohydrolase IA: folE; GTP cyclohydrolase I: CIG1485E_0738.
5) 7,8-Dihydroneopterin 3'-triphosphate => 6-Carboxy-5,6,7,8-tetrahydropterin. 7,8-Dihydroneopterin 3'-triphosphate + H2O <=> 6-Carboxy-5,6,7,8-tetrahydropterin + Acetaldehyde + Triphosphate (R09959, EC 4.1.2.50). Catalysed by 6-pyruvoyltetrahydropterin/6-carboxytetrahydropterin synthase: queD (CIG1485E_0239).
6) 6-Carboxy-5,6,7,8-tetrahydropterin => 7-Carboxy-7-carbaguanine. 6-Carboxy-5,6,7,8-tetrahydropterin <=> 7-Carboxy-7-carbaguanine + Ammonia (R10002, EC 4.3.99.3). Catalysed by 7-carboxy-7-deazaguanine synthase: queE (CIG1485E_0234).
7) 7-Carboxy-7-carbaguanine => 7-Cyano-7-carbaguanine. 2 ATP + Ammonia + 7-Carboxy-7-carbaguanine <=> 2 AMP + 2 Diphosphate + 7-Cyano-7-carbaguanine (R09978, EC 6.3.4.20). Catalysed by 7-cyano-7-deazaguanine synthase: queC (CIG1485E_0513).
8) 7-Cyano-7-carbaguanine => 7-Aminomethyl-7-carbaguanine. 7-Aminomethyl-7-carbaguanine + 2 NADP+ <=> 7-Cyano-7-carbaguanine + 2 NADPH + 2 H+ (R07605, EC 1.7.1.13). Catalysed by 7-cyano-7-deazaguanine reductase: queF (CIG1485E_0005).

Molybdenum cofactor biosynthesis, GTP => molybdenum cofactor (module M00880, complete in this genome):
1) GTP => (8S)-3',8-Cyclo-7,8-dihydroguanosine 5'-triphosphate. GTP + S-Adenosyl-L-methionine + Reduced acceptor <=> (8S)-3',8-Cyclo-7,8-dihydroguanosine 5'-triphosphate + 5'-Deoxyadenosine + L-Methionine + Acceptor (R09394, EC 4.1.99.22). Catalysed by GTP 3',8-cyclase: moaA (CIG1485E_0233).
2) (8S)-3',8-Cyclo-7,8-dihydroguanosine 5'-triphosphate => Precursor Z. (8S)-3',8-Cyclo-7,8-dihydroguanosine 5'-triphosphate + H2O <=> Precursor Z + Diphosphate (R11372, EC 4.6.1.17). Catalysed by cyclic pyranopterin monophosphate synthase: moaC (CIG1485E_0155).
3) Precursor Z => Molybdopterin. Precursor Z + 2 Thiocarboxy-[sulfur-carrier protein] <=> Molybdopterin + 2 Sulfur-carrier protein (R09395, EC 2.8.1.12). Catalysed by molybdopterin synthase catalytic subunit: moaE (CIG1485E_0204).
4) Molybdopterin => Adenylated molybdopterin. ATP + Molybdopterin <=> Diphosphate + Adenylated molybdopterin (R09726, EC 2.7.7.75). Catalysed by molybdopterin adenylyltransferase: mogA (CIG1485E_0841).
5) Adenylated molybdopterin => Molybdoenzyme molybdenum cofactor. Adenylated molybdopterin + Molybdate <=> Molybdoenzyme molybdenum cofactor + AMP + H2O (R09735, EC 2.10.1.1). Catalysed by molybdopterin molybdotransferase: moeA1 (CIG1485E_0851), moeA2 (CIG1485E_0202).

Tetrahydrofolate biosynthesis, GTP => THF (module M00126, partly present):
1) GTP => Formamidopyrimidine nucleoside triphosphate. Reaction R00428 (folE, CIG1485E_0738), as in step 1 of module M00988.
2) Formamidopyrimidine nucleoside triphosphate => 2,5-Diaminopyrimidine nucleoside triphosphate. Reaction R05046 (folE, CIG1485E_0738), as in step 2 of module M00988.
3) 2,5-Diaminopyrimidine nucleoside triphosphate => 2,5-Diamino-6-(5'-triphosphoryl-3',4'-trihydroxy-2'-oxopentyl)-amino-4-oxopyrimidine. Reaction R05048 (folE, CIG1485E_0738), as in step 3 of module M00988.
4) 2,5-Diamino-6-(5'-triphosphoryl-3',4'-trihydroxy-2'-oxopentyl)-amino-4-oxopyrimidine => 7,8-Dihydroneopterin 3'-triphosphate. Reaction R04639 (folE, CIG1485E_0738), as in step 4 of module M00988.
5) 7,8-Dihydroneopterin 3'-triphosphate => Dihydroneopterin phosphate. Reaction R04638. No gene is listed for this step.
6) Dihydroneopterin phosphate => 7,8-Dihydroneopterin. Reaction R04621. No gene is listed for this step.
7) 7,8-Dihydroneopterin => 6-(Hydroxymethyl)-7,8-dihydropterin. 7,8-Dihydroneopterin <=> Glycolaldehyde + 6-(Hydroxymethyl)-7,8-dihydropterin (R03504, EC 4.1.2.25). Catalysed by 7,8-dihydroneopterin aldolase/epimerase/oxygenase: folB (CIG1485E_0255).
8) 6-(Hydroxymethyl)-7,8-dihydropterin => 6-Hydroxymethyl-7,8-dihydropterin diphosphate. ATP + 6-(Hydroxymethyl)-7,8-dihydropterin <=> AMP + 6-Hydroxymethyl-7,8-dihydropterin diphosphate (R03503, EC 2.7.6.3). Catalysed by 2-amino-4-hydroxy-6-hydroxymethyldihydropteridine diphosphokinase: folK (CIG1485E_1457).
9) From the product of step 7: 6-(Hydroxymethyl)-7,8-dihydropterin => Dihydropteroate. 6-(Hydroxymethyl)-7,8-dihydropterin + 4-Aminobenzoate <=> Dihydropteroate + H2O (R03066, EC 2.5.1.15). Catalysed by dihydropteroate synthase: folP (CIG1485E_1158).
10) From the product of step 8: 6-Hydroxymethyl-7,8-dihydropterin diphosphate => Dihydropteroate. 6-Hydroxymethyl-7,8-dihydropterin diphosphate + 4-Aminobenzoate <=> Diphosphate + Dihydropteroate (R03067, EC 2.5.1.15). Catalysed by dihydropteroate synthase: folP.
11) Dihydropteroate => Dihydrofolate. ATP + Dihydropteroate + L-Glutamate <=> ADP + Orthophosphate + Dihydrofolate (R02237, EC 6.3.2.12, 6.3.2.17). Catalysed by dihydrofolate synthase / folylpolyglutamate synthase: folC (CIG1485E_0786).
12) Dihydrofolate <=> Tetrahydrofolate. Reaction R00936 or R00939. No gene is listed for this step.

Further reactions:
  GTP => 2,5-Diamino-6-(5-phospho-D-ribosylamino)pyrimidin-4(3H)-one. GTP + 4 H2O <=> Formate + 2,5-Diamino-6-(5-phospho-D-ribosylamino)pyrimidin-4(3H)-one + 2 Orthophosphate (R00425, EC 3.5.4.25). Catalysed by GTP cyclohydrolase II: ribA (CIG1485E_1528); 3,4-dihydroxy 2-butanone 4-phosphate synthase / GTP cyclohydrolase II: ribAB (CIG1485E_0905).
  7,8-Dihydroneopterin 3'-triphosphate => 6-Pyruvoyltetrahydropterin. 7,8-Dihydroneopterin 3'-triphosphate <=> 6-Pyruvoyltetrahydropterin + Triphosphate (R04286, EC 4.2.3.12). Catalysed by 6-pyruvoyltetrahydropterin/6-carboxytetrahydropterin synthase: queD.
  7,8-Dihydroneopterin => 7,8-Dihydroxanthopterin. 7,8-Dihydroneopterin + Oxygen <=> 7,8-Dihydroxanthopterin + Formate + Glycolaldehyde (R11037, EC 1.13.11.81). Catalysed by 7,8-dihydroneopterin aldolase/epimerase/oxygenase: folB.
  7,8-Dihydroneopterin <=> 7,8-Dihydromonapterin (R11073, EC 5.1.99.8). Catalysed by 7,8-dihydroneopterin aldolase/epimerase/oxygenase: folB.
  Tetrahydrofolate <=> THF-L-glutamate. ATP + Tetrahydrofolate + L-Glutamate <=> ADP + Orthophosphate + THF-L-glutamate (R00942, EC 6.3.2.17). Catalysed by dihydrofolate synthase / folylpolyglutamate synthase: folC.
  Molybdoenzyme molybdenum cofactor => Guanylyl molybdenum cofactor. Molybdoenzyme molybdenum cofactor + GTP <=> Guanylyl molybdenum cofactor + Diphosphate (R11581, EC 2.7.7.77). Catalysed by molybdenum cofactor guanylyltransferase: mobA (CIG1485E_0208).
  Chorismate => 4-Amino-4-deoxychorismate. Chorismate + L-Glutamine <=> 4-Amino-4-deoxychorismate + L-Glutamate (R01716, EC 2.6.1.85). Catalysed by para-aminobenzoate synthetase component I: pabB (CIG1485E_1146).
  4-Amino-4-deoxychorismate => 4-Aminobenzoate. 4-Amino-4-deoxychorismate <=> 4-Aminobenzoate + Pyruvate (R05553, EC 4.1.3.38). Catalysed by 4-amino-4-deoxychorismate lyase: CIG1485E_1147.
  THF-polyglutamate <=> THF-polyglutamate. ATP + THF-polyglutamate(n) + L-Glutamate <=> ADP + Orthophosphate + THF-polyglutamate(n+1) (R04241, EC 6.3.2.17). Catalysed by dihydrofolate synthase / folylpolyglutamate synthase: folC.

Modules complete in this genome:
  Molybdenum cofactor biosynthesis, GTP => molybdenum cofactor (M00880)
  PreQ1 biosynthesis, GTP => 7-Aminomethyl-7-deazaguanine (M00988)
